Organism: Paragemmobacter straminiformis. Proteins placed by automatic annotation (unreviewed entries).

Member: thymidylate synthase (EC 2.1.1.45). Genes: thyA (H7F16_00600, A0A842I359)
  dUMP + (6R)-5,10-methylene-5,6,7,8-tetrahydrofolate = 7,8-dihydrofolate + dTMP [RHEA:12104]

Pathway: dTTP biosynthesis (pyrimidine metabolism) in Paragemmobacter straminiformis.
